7,8-dihydroneopterin triphosphate biosynthesis in Azomonas macrocytogenes

Class: Cofactor biosynthesis. Proteins placed by automatic annotation (unreviewed entries).

Sub-pathway: 7,8-dihydroneopterin triphosphate from GTP
Step 1 of 1: GTP cyclohydrolase I (EC 3.5.4.16). Genes: folE (FHR87_000153, A0A839T227), folE2 (FHR87_000688, A0A839T2W8)
  GTP + H2O = 7,8-dihydroneopterin 3'-triphosphate + formate + H(+) [RHEA:17473]
